A KEGG organism pathway
Organism: Pseudoalteromonas tetraodonis (Prokaryotes > Bacteria > other Gammaproteobacteria > Pseudoalteromonas)
Projected from a reference pathway through KEGG orthologs, so not all of it need apply to this organism.

[Reactions]
Ammonia => L-Glutamine. ATP + L-Glutamate + Ammonia <=> ADP + Orthophosphate + L-Glutamine (R00253, EC 6.3.1.2). Catalysed by glutamine synthetase: glnA (PTET_a0188).
L-Glutamate <=> Ammonia. L-Glutamate + NAD+ + H2O <=> 2-Oxoglutarate + Ammonia + NADH + H+ (R00243, EC 1.4.1.2). Catalysed by glutamate dehydrogenase: PTET_a1893.
L-Glutamate <=> Ammonia. L-Glutamate + NADP+ + H2O <=> 2-Oxoglutarate + Ammonia + NADPH + H+ (R00248, EC 1.4.1.13, 1.4.1.4). Catalysed by glutamate dehydrogenase (NADP+): gdhA (PTET_a1656); glutamate synthase (NADPH) large chain: gltB (PTET_a2067); glutamate synthase (NADPH) small chain: gltD (PTET_a2066).
L-Glutamine => L-Glutamate. 2 L-Glutamate + NADP+ <=> L-Glutamine + 2-Oxoglutarate + NADPH + H+ (R00114, EC 1.4.1.13). Catalysed by glutamate synthase (NADPH) large chain: gltB; glutamate synthase (NADPH) small chain: gltD.
CO2 => HCO3-. HCO3- + H+ <=> CO2 + H2O (R10092, EC 4.2.1.1). Catalysed by carbonic anhydrase: cynT (PTET_a0271), cynT (PTET_a3494).
HCO3- + Cyanate => Carbamate. Cyanate + H+ + HCO3- <=> CO2 + Carbamate (R03546, EC 4.2.1.104). Catalysed by cyanate lyase: cynS (PTET_a3492).
2-Nitropropane => Nitrite. Ethylnitronate + Oxygen + Reduced FMN <=> Acetaldehyde + Nitrite + FMN + H2O (R00025, EC 1.13.12.16). Catalysed by nitronate monooxygenase: npd (PTET_a0721).

Name of this pathway: Nitrogen metabolism - Pseudoalteromonas tetraodonis
KEGG pathway ptd00910
Class: Metabolism > Energy metabolism
